# Protein modification > phosphorylation > TKL protein kinase superfamily > RLCK-VII receptor-like protein kinase families > receptor-like protein kinase (RLCK-VIIa)

Organism: Setaria viridis
Source: MapMan bin assignment (PLAZA 5.0)

Genes assigned to this bin (48):
LOC117852212 LOC117844674 LOC117840795 LOC117846442 LOC117854147 LOC117846155 LOC117856611 LOC117852864 LOC117862599 Sevir.9G456800 LOC117840495 LOC117836239 LOC117859814 LOC117853049 LOC117838908 LOC117851898 LOC117843661 LOC117864068 LOC117847732 LOC117845076 LOC117835604 LOC117852420 LOC117836355 LOC117838144 LOC117840158
LOC117839498 LOC117840284 LOC117848475 LOC117846425 LOC117837169 LOC117847413 LOC117855628 LOC117843951 LOC117858248 LOC117858927 LOC117836654 LOC117847650 LOC117838232 LOC117844861 LOC117841796 LOC117848909 LOC117836356 LOC117864660 LOC117837801 LOC117841599 LOC117856755 LOC117845591 LOC117847048

Identifier: 18.4.1.37.1
Parent bin: Protein modification > phosphorylation > TKL protein kinase superfamily > RLCK-VII receptor-like protein kinase families
